Organism: Enterococcus faecalis V583. Proteins placed by automatic annotation (unreviewed entries).

Member: D-alanine--[D-alanyl-carrier protein] ligase (EC 6.2.1.54). Genes: dltA (EF_2749, Q830N0)
  holo-[D-alanyl-carrier protein] + D-alanine + ATP = D-alanyl-[D-alanyl-carrier protein] + AMP + diphosphate [RHEA:55132]
Other members. Genes: dtlB (EF_2748, Q830N1), dltD (EF_2746, Q830N3)

Pathway: lipoteichoic acid biosynthesis (cell wall biogenesis) in Enterococcus faecalis V583.
